Organism: Trichoderma simmonsii. Proteins placed by automatic annotation (unreviewed entries).

Sub-pathway: thiamine diphosphate from thiamine
Step 1 of 1: thiamine diphosphokinase (EC 2.7.6.2). Genes: H0G86_012317 (A0A8G0LSA0)
  thiamine + ATP = thiamine diphosphate + AMP + H(+) [RHEA:11576]

Sub-pathway: thiamine phosphate from 4-amino-2-methyl-5-diphosphomethylpyrimidine and 4-methyl-5-(2-phosphoethyl)-thiazole
Step 1 of 1: thiamine phosphate synthase (EC 2.5.1.3); hydroxyethylthiazole kinase (EC 2.7.1.50). Genes: H0G86_006112 (A0A8G0PFS8)
  4-methyl-5-(2-phosphooxyethyl)-thiazole + 4-amino-2-methyl-5-(diphosphooxymethyl)pyrimidine + H(+) = thiamine phosphate + diphosphate [RHEA:22328]
  2-[(2R,5Z)-2-carboxy-4-methylthiazol-5(2H)-ylidene]ethyl phosphate + 4-amino-2-methyl-5-(diphosphooxymethyl)pyrimidine + 2 H(+) = thiamine phosphate + CO2 + diphosphate [RHEA:47844]
  2-(2-carboxy-4-methylthiazol-5-yl)ethyl phosphate + 4-amino-2-methyl-5-(diphosphooxymethyl)pyrimidine + 2 H(+) = thiamine phosphate + CO2 + diphosphate [RHEA:47848]
  5-(2-hydroxyethyl)-4-methylthiazole + ATP = 4-methyl-5-(2-phosphooxyethyl)-thiazole + ADP + H(+) [RHEA:24212]

Not placed at a step:
Member. Genes: H0G86_003490 (A0A8G0L5M3)
  N(6)-(pyridoxal phosphate)-L-lysyl-[4-amino-5-hydroxymethyl-2-methylpyrimidine phosphate synthase] + L-histidyl-[4-amino-5-hydroxymethyl-2-methylpyrimidine phosphate synthase] + 2 Fe(3+) + 4 H2O = L-lysyl-[4-amino-5-hydroxymethyl-2-methylpyrimidine phosphate synthase] + (2S)-2-amino-5-hydroxy-4-oxopentanoyl-[4-amino-5-hydroxymethyl-2-methylpyrimidine phosphate synthase] + 4-amino-2-methyl-5-(phosphooxymethyl)pyrimidine + 3-oxopropanoate + 2 Fe(2+) + 2 H(+) [RHEA:65756]

Pathway: thiamine diphosphate biosynthesis (cofactor biosynthesis) in Trichoderma simmonsii.
